# Pyruvate metabolism - Jeotgalibacillus sp. 10bf12
KEGG pathway jeb00620
Organism: Jeotgalibacillus sp. 10bf12
Derived from the reference map by orthology, which does not show that the pathway is active here.
Only part of this genome's gene assignments is listed here.
Class: Metabolism > Carbohydrate metabolism

[Reactions]
* Enzyme N6-(dihydrolipoyl)lysine <=> Enzyme N6-(lipoyl)lysine. Enzyme N6-(dihydrolipoyl)lysine + NAD+ <=> Enzyme N6-(lipoyl)lysine + NADH + H+ (R07618, EC 1.8.1.4). Catalysed by dihydrolipoyl dehydrogenase: lpdA (DH10bf12_11220), lpdA (DH10bf12_13930).
* Phosphoenolpyruvate => Pyruvate. ATP + Pyruvate <=> ADP + Phosphoenolpyruvate (R00200, EC 2.7.1.40). Catalysed by pyruvate kinase: pyk (DH10bf12_15560).
* Acetate <=> Acetyl adenylate. ATP + Acetate <=> Diphosphate + Acetyl adenylate (R00316, EC 6.2.1.1). Catalysed by acetyl-CoA synthetase: mbcS (DH10bf12_06725), acsA (DH10bf12_15810).
* Acetyl adenylate <=> Acetyl-CoA. Acetyl adenylate + CoA <=> AMP + Acetyl-CoA (R00236, EC 6.2.1.1). Catalysed by acetyl-CoA synthetase: mbcS, acsA.
* Pyruvate => Oxaloacetate. ATP + Pyruvate + HCO3- <=> ADP + Orthophosphate + Oxaloacetate (R00344, EC 6.4.1.1). Catalysed by pyruvate carboxylase: pyc (DH10bf12_11345).
* Phosphoenolpyruvate => Pyruvate. Nucleoside triphosphate + Pyruvate <=> NDP + Phosphoenolpyruvate (R02320, EC 2.7.1.40). Catalysed by pyruvate kinase: pyk.
* (S)-Malate <=> Fumarate. (S)-Malate <=> Fumarate + H2O (R01082, EC 4.2.1.2). Catalysed by fumarate hydratase, class II: fumC (DH10bf12_10155).
* Methylglyoxal => Pyruvate. Methylglyoxal + NAD+ + H2O <=> Pyruvate + NADH + H+ (R00203, EC 1.2.1.22). Catalysed by lactaldehyde dehydrogenase / glycolaldehyde dehydrogenase: aldA (DH10bf12_10860).
* (S)-Lactaldehyde => (S)-Lactate. (S)-Lactaldehyde + NAD+ + H2O <=> (S)-Lactate + NADH + H+ (R01446, EC 1.2.1.22). Catalysed by lactaldehyde dehydrogenase / glycolaldehyde dehydrogenase: aldA.
